# Histidine metabolism - Stratiformator vulcanicus
KEGG pathway svp00340
Organism: Stratiformator vulcanicus (Prokaryotes > Bacteria > Planctomycetota > Stratiformator)
Projected from a reference pathway through KEGG orthologs, so not all of it need apply to this organism.
Only part of this genome's gene assignments is listed here.
Class: Metabolism > Amino acid metabolism

Histidine biosynthesis, PRPP => histidine (module M00026, partly present)
1) 5-Phospho-alpha-D-ribose 1-diphosphate <=> 1-(5-Phospho-D-ribosyl)-ATP. 1-(5-Phospho-D-ribosyl)-ATP + Diphosphate <=> ATP + 5-Phospho-alpha-D-ribose 1-diphosphate (R01071, EC 2.4.2.17). Catalysed by ATP phosphoribosyltransferase: hisG (Pan189_18600).
2) 1-(5-Phospho-D-ribosyl)-ATP => Phosphoribosyl-AMP. Reaction R04035.
3) Phosphoribosyl-AMP => 5-(5-Phospho-D-ribosylaminoformimino)-1-(5-phosphoribosyl)-imidazole-4-carboxamide. Phosphoribosyl-AMP + H2O <=> 5-(5-Phospho-D-ribosylaminoformimino)-1-(5-phosphoribosyl)-imidazole-4-carboxamide (R04037, EC 3.5.4.19). Catalysed by phosphoribosyl-AMP cyclohydrolase: Pan189_21390.
4) 5-(5-Phospho-D-ribosylaminoformimino)-1-(5-phosphoribosyl)-imidazole-4-carboxamide <=> N-(5'-Phospho-D-1'-ribulosylformimino)-5-amino-1-(5''-phospho-D-ribosyl)-4-imidazolecarboxamide (R04640, EC 5.3.1.16). Catalysed by phosphoribosylformimino-5-aminoimidazole carboxamide ribotide isomerase: hisA (Pan189_24920).
5) N-(5'-Phospho-D-1'-ribulosylformimino)-5-amino-1-(5''-phospho-D-ribosyl)-4-imidazolecarboxamide => D-erythro-1-(Imidazol-4-yl)glycerol 3-phosphate. N-(5'-Phospho-D-1'-ribulosylformimino)-5-amino-1-(5''-phospho-D-ribosyl)-4-imidazolecarboxamide + L-Glutamine <=> D-erythro-1-(Imidazol-4-yl)glycerol 3-phosphate + 1-(5'-Phosphoribosyl)-5-amino-4-imidazolecarboxamide + L-Glutamate (R04558, EC 4.3.2.10). Catalysed by imidazole glycerol-phosphate synthase subunit HisF: hisF (Pan189_31800); imidazole glycerol-phosphate synthase subunit HisH: hisH1 (Pan189_24930).
6) D-erythro-1-(Imidazol-4-yl)glycerol 3-phosphate => 3-(Imidazol-4-yl)-2-oxopropyl phosphate. D-erythro-1-(Imidazol-4-yl)glycerol 3-phosphate <=> 3-(Imidazol-4-yl)-2-oxopropyl phosphate + H2O (R03457, EC 4.2.1.19). Catalysed by imidazoleglycerol-phosphate dehydratase: hisB (Pan189_29690).
7) 3-(Imidazol-4-yl)-2-oxopropyl phosphate <=> L-Histidinol phosphate. L-Histidinol phosphate + 2-Oxoglutarate <=> 3-(Imidazol-4-yl)-2-oxopropyl phosphate + L-Glutamate (R03243, EC 2.6.1.9). Catalysed by histidinol-phosphate aminotransferase: hisC (Pan189_29680).
8) L-Histidinol phosphate => L-Histidinol. L-Histidinol phosphate + H2O <=> L-Histidinol + Orthophosphate (R03013, EC 3.1.3.15). Catalysed by histidinol-phosphatase: hisN (Pan189_24540).
9) L-Histidinol => L-Histidinal. L-Histidinol + NAD+ <=> L-Histidinal + NADH + H+ (R03012, EC 1.1.1.23). Catalysed by histidinol dehydrogenase: hisD (Pan189_37230).
10) L-Histidinal => L-Histidine. L-Histidinal + H2O + NAD+ <=> L-Histidine + NADH + H+ (R01163, EC 1.1.1.23). Catalysed by histidinol dehydrogenase: hisD.

Further reactions
  N-Formyl-L-glutamate => L-Glutamate. N-Formyl-L-glutamate + H2O <=> Formate + L-Glutamate (R00525, EC 3.5.1.68). Catalysed by N-formylglutamate deformylase: Pan189_26270.
  L-Histidine => Hercynine. L-Histidine + 3 S-Adenosyl-L-methionine + H+ <=> Hercynine + 3 S-Adenosyl-L-homocysteine (R01169, EC 2.1.1.44). Catalysed by L-histidine Nalpha-methyltransferase: egtD (Pan189_22650).
  Imidazole-4-acetaldehyde => Imidazole-4-acetate. Imidazole-4-acetaldehyde + NAD+ + H2O <=> Imidazole-4-acetate + NADH + H+ (R04065, EC 1.2.1.3). Catalysed by aldehyde dehydrogenase (NAD+): betB (Pan189_20410).
